Cyanoamino acid metabolism - Corynebacterium glutamicum ATCC 13032 (Bielefeld)
KEGG pathway cgb00460
Organism: Corynebacterium glutamicum ATCC 13032 (Bielefeld) (Prokaryotes > Bacteria > Actinomycetota > Corynebacterium)
Derived from the reference map by orthology, which does not show that the pathway is active here.
Class: Metabolism > Metabolism of other amino acids

[Reactions]
* L-Asparagine => L-Aspartate. L-Asparagine + H2O <=> L-Aspartate + Ammonia (R00485, EC 3.5.1.1). Catalysed by L-asparaginase: ansA (cg2352).
* 3-Cyano-L-alanine => gamma-Glutamyl-beta-cyanoalanine. 3-Cyano-L-alanine + L-Glutamate <=> gamma-Glutamyl-beta-cyanoalanine + H2O (R03970, EC 2.3.2.2). Catalysed by gamma-glutamyltranspeptidase / glutathione hydrolase: ggtB (cg1090).
* 3-Aminopropiononitrile => gamma-Glutamyl-beta-aminopropiononitrile. 3-Aminopropiononitrile + L-Glutamate <=> gamma-Glutamyl-beta-aminopropiononitrile + H2O (R03971, EC 2.3.2.2). Catalysed by gamma-glutamyltranspeptidase / glutathione hydrolase: ggtB.
* Dhurrin => (S)-4-Hydroxymandelonitrile. Dhurrin + H2O <=> (S)-4-Hydroxymandelonitrile + beta-D-Glucose (R10035, EC 3.2.1.21). Catalysed by beta-glucosidase: bglS' (cg0385).
* Glycine <=> L-Serine. 5,10-Methylenetetrahydrofolate + Glycine + H2O <=> Tetrahydrofolate + L-Serine (R00945, EC 2.1.2.1). Catalysed by glycine hydroxymethyltransferase: glyA (cg1133).
* Prunasin => Mandelonitrile. Prunasin + H2O <=> Mandelonitrile + D-Glucose (R02558, EC 3.2.1.21). Catalysed by beta-glucosidase: bglS'.
* Amygdalin => Prunasin. Prunasin + D-Glucose <=> Amygdalin + H2O (R02985, EC 3.2.1.21). Catalysed by beta-glucosidase: bglS'.
* Lotaustralin => (2R)-2-Hydroxy-2-methylbutanenitrile. Lotaustralin + H2O <=> (2R)-2-Hydroxy-2-methylbutanenitrile + beta-D-Glucose (R10039, EC 3.2.1.21). Catalysed by beta-glucosidase: bglS'.
* Linamarin => Acetone cyanohydrin. Linamarin + H2O <=> Acetone cyanohydrin + beta-D-Glucose (R10040, EC 3.2.1.21). Catalysed by beta-glucosidase: bglS'.
